Vancomycin resistance - Bernardetia litoralis
KEGG pathway fli01502
Organism: Bernardetia litoralis (Prokaryotes > Bacteria > Bacteroidota > Bernardetia)
The steps and any description are KEGG's general ones. This genome's genes are matched to them by orthology.
Class: Human Diseases > Drug resistance: antimicrobial

## Genes
- Fleli_0978: D-alanyl-D-alanine dipeptidase [K08641; EC 3.4.13.22]
- Fleli_0247: ATP-grasp enzyme, D-alanine-D-alanine ligase [K01921; EC 6.3.2.4]
- Fleli_0871: alanine racemase [K01775; EC 5.1.1.1]
- Fleli_1522: alanine racemase [K01798; EC 5.1.1.1, 6.3.2.10]
- Fleli_1682: UDP-N-acetylmuramoyl-tripeptide--D-alanyl-D-alanine ligase [K01929; EC 6.3.2.10]
- Fleli_2827: Phospho-N-acetylmuramoyl-pentapeptide-transferase [K01000; EC 2.7.8.13]
- Fleli_3328: UDP-N-acetylglucosamine--N-acetylmuramyl-(pentapeptide) pyrophosphoryl-undecaprenol N-acetylglucosamine transferase [K02563; EC 2.4.1.227]
- Fleli_1032: hypothetical protein [K07260; EC 3.4.17.14]
